Purine nucleoside salvage in Candidatus Frankia alpina

Class: Purine metabolism. Proteins placed by automatic annotation (unreviewed entries).

Member: purine-nucleoside phosphorylase (EC 2.4.2.1). Genes: E7Y31_00685 (A0A4S5EV78)
  a purine 2'-deoxy-D-ribonucleoside + phosphate = a purine nucleobase + 2-deoxy-alpha-D-ribose 1-phosphate [RHEA:36431]
